Organism: Lotus japonicus
Source: MapMan bin assignment (PLAZA 5.0)

Genes assigned to this bin (38):
Lj1g0021747, Lj1g0027360, Lj2g0023057, Lj3g0002765, Lj3g0004551, Lj3g0004937, Lj3g0005662, Lj3g0005675, Lj3g0006398, Lj3g0008625, Lj3g0009314, Lj3g0012435, Lj3g0013022, Lj3g0015249, Lj3g0016575, Lj3g0017352, Lj3g0017496, Lj3g0017987, Lj3g0018136, Lj3g0022225, Lj3g0022251, Lj3g0022772, Lj3g0023645, Lj3g0024807, Lj3g0025646,
Lj3g0025984, Lj3g0026210, Lj3g0026425, Lj3g0026891, Lj3g0027417, Lj4g0004134, Lj6g0001922, Lj6g0010563, Lj6g0010821, Lj6g0011332, Lj6g0018396, Lj6g0019641, Lj6g0027502

MapMan bin: Protein modification > phosphorylation > TKL protein kinase superfamily > G-Lectin protein kinase families > protein kinase (SD-1)
Identifier: 18.4.1.24.1
Parent bin: Protein modification > phosphorylation > TKL protein kinase superfamily > G-Lectin protein kinase families
